DTTP biosynthesis in Cedecea neteri

Class: Pyrimidine metabolism. Proteins placed by automatic annotation (unreviewed entries).

Member: thymidylate synthase (EC 2.1.1.45). Genes: thyA (JT31_16355, A0A089Q4C3)
  dUMP + (6R)-5,10-methylene-5,6,7,8-tetrahydrofolate = 7,8-dihydrofolate + dTMP [RHEA:12104]
